Organism: Beta vulgaris subsp. vulgaris
Source: MapMan bin assignment (MapMan store resource 534)

Genes assigned to this bin (1):
- bv1_010110_fuzd

MapMan bin: DNA damage response > DNA damage sensing and signalling > ATR pathway > checkpoint activation factor (MEI1)
Identifier: 14.1.2.4
Parent bin: DNA damage response > DNA damage sensing and signalling > ATR pathway
